# D-Amino acid metabolism - Vigna umbellata (ricebean)
KEGG pathway vum00470
Organism: Vigna umbellata (ricebean) (Eukaryotes > Plants > Eudicots > Pea family)
Derived from the reference map by orthology, which does not show that the pathway is active here.
Only part of this genome's gene assignments is listed here.
Class: Metabolism > Metabolism of other amino acids

[Reactions]
- L-Serine <=> D-Serine (R00589, EC 5.1.1.18). Catalysed by serine racemase: SR (124835168).
- D-Cysteine => Pyruvate. D-Cysteine + H2O <=> Hydrogen sulfide + Ammonia + Pyruvate (R01874, EC 4.4.1.15). Catalysed by D-cysteine desulfhydrase: D-CDES (124843980), 124847625.
- LL-2,6-Diaminoheptanedioate <=> meso-2,6-Diaminoheptanedioate (R02735, EC 5.1.1.7). Catalysed by diaminopimelate epimerase: 124833452.
- meso-2,6-Diaminoheptanedioate => L-Lysine. meso-2,6-Diaminoheptanedioate <=> L-Lysine + CO2 (R00451, EC 4.1.1.20). Catalysed by diaminopimelate decarboxylase: 124830265.
